Organism: Malus domestica
Source: MapMan bin assignment (PLAZA 5.0)

Genes assigned to this bin (1):
- MD13G1001100

MapMan bin: Protein modification > cysteine disulfide formation > mitochondrion > disulfide carrier protein (MIA40)
Identifier: 18.12.3.2
Parent bin: Protein modification > cysteine disulfide formation > mitochondrion
